EMBL GEMs Carnobacterium iners LMG26642: Membrane Lipid Metabolism
Organism: Carnobacterium iners LMG26642
36 reactions and 10 genes.
The model file names no subsystems; reactions are grouped by the subsystem or pathway that their identifiers have in BiGG, VMH, KEGG or MetaCyc, so a group may be only a fragment of its pathway.

reaction | equation | compartment | EC | gene rule | PMID
ACOAD1f: Acyl-CoA dehydrogenase (butanoyl-CoA) | Butanoyl-CoA + FAD <=> Crotonoyl-CoA + FADH2 | cytosol | 1.3.99.3 | - | -
ECOAH1: 3-hydroxyacyl-CoA dehydratase (3-hydroxybutanoyl-CoA) | (S)-3-Hydroxybutanoyl-CoA <=> Crotonoyl-CoA + H2O | cytosol | 4.2.1.55 | - | -
ACOAD2f: Acyl-CoA dehydrogenase (hexanoyl-CoA) | FAD + Hexanoyl-CoA (n-C6:0CoA) <=> FADH2 + Trans-Hex-2-enoyl-CoA | cytosol | 1.3.99.3 | - | -
ACOAD6f: Acyl-CoA dehydrogenase (tetradecanoyl-CoA) | FAD + Tetradecanoyl-CoA (n-C14:0CoA) <=> FADH2 + Trans-Tetradec-2-enoyl-CoA | cytosol | 1.3.99.3 | - | -
CTECOAI6: 3-cis-2-trans-enoyl-CoA isomerase | Tetradecenoyl-CoA (n-C14:1CoA) <=> Trans-Tetradec-2-enoyl-CoA | cytosol | 5.3.3.8 | WP_085559398.1 | -
ECOAH6: 3-hydroxyacyl-CoA dehydratase (3-hydroxytetradecanoyl-CoA) | (S)-3-Hydroxytetradecanoyl-CoA <=> H2O + Trans-Tetradec-2-enoyl-CoA | cytosol | 4.2.1.74 | - | -
CTECOAI7: 3-cis-2-trans-enoyl-CoA isomerase | Hexadecenoyl-CoA (n-C16:1CoA) <=> Trans-Hexadec-2-enoyl-CoA | cytosol | 5.3.3.8 | WP_085559398.1 | -
ECOAH7: 3-hydroxyacyl-CoA dehydratase (3-hydroxyhexadecanoyl-CoA) | (S)-3-Hydroxyhexadecanoyl-CoA <=> H2O + Trans-Hexadec-2-enoyl-CoA | cytosol | 4.2.1.74 | - | -
CTECOAI8: 3-cis-2-trans-enoyl-CoA isomerase | Octadecenoyl-CoA (n-C18:1CoA) <=> Trans-Octadec-2-enoyl-CoA | cytosol | 5.3.3.8 | WP_085559398.1 | -
ECOAH8: 3-hydroxyacyl-CoA dehydratase (3-hydroxyoctadecanoyl-CoA) | (S)-3-Hydroxyoctadecanoyl-CoA <=> H2O + Trans-Octadec-2-enoyl-CoA | cytosol | 4.2.1.134 | - | -
HACD1i: 3-hydroxyacyl-CoA dehydrogenase (acetoacetyl-CoA) | (S)-3-Hydroxybutanoyl-CoA + NAD+ => Acetoacetyl-CoA + H+ + NADH | cytosol | 1.1.1.35 | WP_085559398.1 | -
ACACT1r: Acetyl-CoA C-acetyltransferase | 2 Acetyl-CoA <=> Acetoacetyl-CoA + CoA | cytosol | 2.3.1.9 | WP_085559404.1 | -
HACD8i: 3-hydroxyacyl-CoA dehydrogenase (3-oxooctadecanoyl-CoA) | (S)-3-Hydroxyoctadecanoyl-CoA + NAD+ => 3-Oxooctadecanoyl-CoA + H+ + NADH | cytosol | 1.1.1.35 | WP_085559398.1 | -
ACACT8r: Acetyl-CoA acyltransferase (hexadecanoyl-CoA), (r) | 3-Oxooctadecanoyl-CoA + CoA <=> Acetyl-CoA + Palmitoyl-CoA (n-C16:0CoA) | cytosol | - | - | -
ACACT2r: Acetyl-CoA C-acyltransferase (butanoyl-CoA) (r) | Acetyl-CoA + Butanoyl-CoA <=> 3-Oxohexanoyl-CoA + CoA | cytosol | 2.3.1.9 | WP_085559404.1 | -
HACD2: 3-hydroxyacyl-CoA dehydrogenase (3-oxohexanoyl-CoA) | 3-Oxohexanoyl-CoA + H+ + NADH <=> (S)-3-Hydroxyhexanoyl-CoA + NAD+ | cytosol | 1.1.1.35 | - | -
HACD2i: 3-hydroxyacyl-CoA dehydrogenase (3-oxohexanoyl-CoA) | (S)-3-Hydroxyhexanoyl-CoA + NAD+ => 3-Oxohexanoyl-CoA + H+ + NADH | cytosol | 1.1.1.35 | WP_085559398.1 | -
ACACT4r: Acetyl-CoA C-acyltransferase (octanoyl-CoA) (r) | Acetyl-CoA + Octanoyl-CoA (n-C8:0CoA) <=> 3-Oxodecanoyl-CoA + CoA | cytosol | 2.3.1.9 | - | -
HACD4: 3-hydroxyacyl-CoA dehydrogenase (3-oxodecanoyl-CoA) | 3-Oxodecanoyl-CoA + H+ + NADH <=> (S)-3-Hydroxydecanoyl-CoA + NAD+ | cytosol | 1.1.1.35 | - | -
ECOAH4: 3-hydroxyacyl-CoA dehydratase (3-hydroxydecanoyl-CoA) | (S)-3-Hydroxydecanoyl-CoA <=> Trans-Dec-2-enoyl-CoA + H2O | cytosol | 4.2.1.74 | - | -
HACD4i: 3-hydroxyacyl-CoA dehydrogenase (3-oxodecanoyl-CoA) | (S)-3-Hydroxydecanoyl-CoA + NAD+ => 3-Oxodecanoyl-CoA + H+ + NADH | cytosol | 1.1.1.35 | WP_085559398.1 | -
ACACT7r: Acetyl-CoA C-acyltransferase (tetradecanoyl-CoA) (r) | Acetyl-CoA + Tetradecanoyl-CoA (n-C14:0CoA) <=> 3-Oxohexadecanoyl-CoA + CoA | cytosol | 2.3.1.9 | - | -
HACD7: 3-hydroxyacyl-CoA dehydrogenase (3-oxohexadecanoyl-CoA) | 3-Oxohexadecanoyl-CoA + H+ + NADH <=> (S)-3-Hydroxyhexadecanoyl-CoA + NAD+ | cytosol | 1.1.1.35 | - | -
HACD7i: 3-hydroxyacyl-CoA dehydrogenase (3-oxohexadecanoyl-CoA) | (S)-3-Hydroxyhexadecanoyl-CoA + NAD+ => 3-Oxohexadecanoyl-CoA + H+ + NADH | cytosol | 1.1.1.35 | WP_085559398.1 | -
ACCOAC: Acetyl-CoA carboxylase | Acetyl-CoA + ATP + Bicarbonate => ADP + H+ + Malonyl-CoA + Phosphate | cytosol | 6.4.1.2 | WP_085560059.1 and WP_085560060.1 and WP_085560061.1 and WP_085560063.1 | -
MCOATA: Malonyl-CoA-ACP transacylase | Acyl carrier protein + Malonyl-CoA <=> CoA + Malonyl-[acyl-carrier protein] | cytosol | 2.3.1.86 | WP_085560066.1 and WP_085560121.1 | -
KAS14: Beta-ketoacyl-ACP synthase | Acetyl-ACP + H+ + Malonyl-[acyl-carrier protein] => Acyl carrier protein + Acetoacetyl-ACP + CO2 | cytosol | 2.3.1.86 | WP_085560064.1 or WP_085560069.1 | -
ACOATA: Acetyl-CoA ACP transacylase | Acyl carrier protein + Acetyl-CoA <=> Acetyl-ACP + CoA | cytosol | 2.3.1.86 | WP_085560069.1 or (WP_085560069.1 and WP_085560121.1) | -
KAS15: Beta-ketoacyl-ACP synthase (2) | Acetyl-CoA + H+ + Malonyl-[acyl-carrier protein] => Acetoacetyl-ACP + CO2 + CoA | cytosol | 2.3.1.180 | WP_085560069.1 | -
MACPD: Malonyl-ACP decarboxylase | H+ + Malonyl-[acyl-carrier protein] => Acetyl-ACP + CO2 | cytosol | 4.1.1.87 | WP_085560069.1 | -
HACD3: 3-hydroxyacyl-CoA dehydrogenase (3-oxooctanoyl-CoA) | 3-Oxooctanoyl-CoA + H+ + NADH <=> (S)-3-Hydroxyoctanoyl-CoA + NAD+ | cytosol | 1.1.1.35 | - | -
HACD3i: 3-hydroxyacyl-CoA dehydrogenase (3-oxooctanoyl-CoA) | (S)-3-Hydroxyoctanoyl-CoA + NAD+ => 3-Oxooctanoyl-CoA + H+ + NADH | cytosol | 1.1.1.35 | WP_085559398.1 | -
HACD5: 3-hydroxyacyl-CoA dehydrogenase (3-oxododecanoyl-CoA) | 3-Oxododecanoyl-CoA + H+ + NADH <=> (S)-3-Hydroxydodecanoyl-CoA + NAD+ | cytosol | 1.1.1.35 | - | -
HACD5i: 3-hydroxyacyl-CoA dehydrogenase (3-oxododecanoyl-CoA) | (S)-3-Hydroxydodecanoyl-CoA + NAD+ => 3-Oxododecanoyl-CoA + H+ + NADH | cytosol | 1.1.1.35 | WP_085559398.1 | -
HACD6: 3-hydroxyacyl-CoA dehydrogenase (3-oxotetradecanoyl-CoA) | 3-Oxotetradecanoyl-CoA + H+ + NADH <=> (S)-3-Hydroxytetradecanoyl-CoA + NAD+ | cytosol | 1.1.1.35 | - | -
HACD6i: 3-hydroxyacyl-CoA dehydrogenase (3-oxotetradecanoyl-CoA) | (S)-3-Hydroxytetradecanoyl-CoA + NAD+ => 3-Oxotetradecanoyl-CoA + H+ + NADH | cytosol | 1.1.1.35 | WP_085559398.1 | -